MapMan bin: Cellular respiration > oxidative phosphorylation > NADH dehydrogenase complex > non-core modules > beta subcomplex > component NDUFB11
Species: Erigeron canadensis
Database: MapMan bin assignment (PLAZA 5.0)
Identifier: 2.4.1.4.2.9
Parent bin: Cellular respiration > oxidative phosphorylation > NADH dehydrogenase complex > non-core modules > beta subcomplex

Genes assigned to this bin (1):
- ECA236G1810
